One subsystem of EMBL GEMs Rubritepida flocculans DSM 14296, a genome-scale metabolic model of Rubritepida flocculans DSM 14296: 3 reactions and 3 genes.
The model file names no subsystems; reactions are grouped by the subsystem or pathway that their identifiers have in BiGG, VMH, KEGG or MetaCyc, so a group may be only a fragment of its pathway.

1. Acyl-CoA dehydrogenase (butanoyl-CoA), EC 1.3.99.2
   Crotonoyl-CoA + H+ + Nicotinamide adenine dinucleotide - reduced -> Butanoyl-CoA + Nicotinamide adenine dinucleotide  (cytosol)
   Genes: WP_027286079.1

2. Acyl-CoA dehydrogenase (hexanoyl-CoA), EC 1.3.1.44
   H+ + Trans-Hex-2-enoyl-CoA + Nicotinamide adenine dinucleotide - reduced -> Hexanoyl-CoA (n-C6:0CoA) + Nicotinamide adenine dinucleotide  (cytosol)
   Genes: WP_027286079.1

3. Fatty acid  CoA ligase  tetradecanoate
   ATP + Coenzyme A + Tetradecanoate (n-C14:0) -> AMP + Diphosphate + Tetradecanoyl-CoA (n-C14:0CoA)  (cytosol)
   Genes: WP_027283543.1 or WP_027285495.1

Genes: WP_027286079.1, WP_027283543.1, WP_027285495.1

Subsystem: Fatty Acid Degradation